Pyridoxal 5'-phosphate biosynthesis in Texcoconibacillus texcoconensis

Class: Cofactor biosynthesis. Proteins placed by automatic annotation (unreviewed entries).

Member: pyridoxal 5'-phosphate synthase (glutamine hydrolyzing) (EC 4.3.3.6). Genes: pdxS (HNQ41_003163, A0A840QUB6)
  aldehydo-D-ribose 5-phosphate + D-glyceraldehyde 3-phosphate + L-glutamine = pyridoxal 5'-phosphate + L-glutamate + phosphate + 3 H2O + H(+) [RHEA:31507]
Member: pyridoxal 5'-phosphate synthase (glutamine hydrolyzing) (EC 4.3.3.6); glutaminase (EC 3.5.1.2). Genes: pdxT (HNQ41_003162, A0A840QUH2)
  aldehydo-D-ribose 5-phosphate + D-glyceraldehyde 3-phosphate + L-glutamine = pyridoxal 5'-phosphate + L-glutamate + phosphate + 3 H2O + H(+) [RHEA:31507]
  L-glutamine + H2O = L-glutamate + NH4(+) [RHEA:15889]
